Neuroactive ligand-receptor interaction - Chelonoidis abingdonii (Abingdon island giant tortoise)
KEGG pathway cabi04080
Organism: Chelonoidis abingdonii (Abingdon island giant tortoise) (Eukaryotes > Animals > Reptiles > Testudines)
The steps and any description are KEGG's general ones. This genome's genes are matched to them by orthology.
Class: Environmental Information Processing > Signaling molecules and interaction

[Interactions and regulation (reference wiring, genes placed by orthology)]
Key: -> activation, -| inhibition, => induced expression, =| repressed expression, --- binding, -+- dissociation, ..> indirect effect, -/- lost interaction, ... state change.
Acetylcholine -> CHRM1 group (CHRM1, CHRM2, CHRM3, CHRM4, CHRM5)
L-Adrenaline/L-Noradrenaline -> ADRA1A group (ADRA1A, ADRA1B, ADRA1D, ADRA2A, ADRA2B, ADRA2C, ADRB1, ADRB2, ADRB3, 116833289 [ADRA2A])
Dopamine -> DRD1 group (DRD1, DRD2, DRD3, DRD4, DRD5, 116836884 [DRD5])
GHRL -> GHSR/116834710 [GHSR]
KISS1 -> KISS1R/116824445 [KISS1R]
POMC -> MC2R group (MC2R, MC3R, MC4R, MC5R)
F2 group (F2, PLG, GZMA, 116819088 [PRSS1_2_3], 116819727 [PRSS1_2_3], 116819732 [PRSS1_2_3], 116819738 [PRSS1_2_3], 116824358 [PRSS1_2_3], 116824776 [PRSS1_2_3], 116838096 [PRSS1_2_3], 116821549 [CTSG], 116824255 [CTSG], 116824333 [CTSG], 116824401 [CTSG], 116830792 [CTSG]) -> F2R group (F2R, F2RL1, F2RL2, F2RL3)
UTS2 -> 116817557 [UTS2R] group (116817557 [UTS2R], 116824097 [UTS2R], 116832207 [UTS2R], 116832282 [UTS2R], 116832310 [UTS2R])
AVP -> AVPR1A group (AVPR1A, AVPR1B, AVPR2, 116832822 [AVPR2])
Anandamide/2-Arachidonoylglycerol -> CNR1
2-Acetyl-1-alkyl-sn-glycero-3-phosphocholine -> PTAFR
CALCB group (CALCB, ADM, ADM2, IAPP) -> CALCR/CALCRL
CRH/UCN3/116816769 [CRH] -> CRHR1/CRHR2
Calcitonin -> CALCR/CALCRL
LYPD6/LYPD6B/ACRV1 -> CHRNA1 group (CHRNA1, CHRNA2, CHRNA3, CHRNA4, CHRNA5, CHRNA6, CHRFAM7A, CHRNA9, CHRNA10, CHRNB1, CHRNB2, CHRNB3, CHRNB4, CHRND, CHRNE, CHRNG, 116824763 [CHRNA7])
N-Acetylaspartylglutamate -> GRIN1 group (GRIN1, GRIN2A, GRIN2B, GRIN2C, GRIN2D, GRIN3A, GRIN3B)
4-Aminobutanoate -> GABRA5 group (GABRA5, GABRA3, GABRA4, GABRA1, GABRA6, GABRB3, GABRB1, GABRB2, GABRD, GABRG3, GABRG1, GABRG2, GABRP, GABRR3, 116827578 [GABRB], 116820021 [GABRE], 116826651 [GABRP], 116824374 [GABRR], 116824375 [GABRR], 116820008 [GABRQ])
Acetylcholine -> CHRNA1 group
Serotonin -> HTR1B group (HTR1B, HTR1E, HTR1F, HTR1A, HTR2A, HTR2C, HTR2B, HTR4, HTR5A, HTR6, HTR7, 116832913 [HTR5], 116838081 [HTR7])
Histamine -> HRH1 group (HRH1, HRH2, HRH4, HRH3, 116826923 [HRH2], 116823496 [HRH3])
Tyramine/Tryptamine/Octopamine -> TAAR1 group (TAAR1, TAAR5, 116818976 [TAAR], 116824885 [TAAR], 116828945 [TAAR], 116828947 [TAAR], 116828949 [TAAR], 116828950 [TAAR], 116828953 [TAAR])
MLN -> MLNR
NMU/NMS -> NMUR1/NMUR2
NPFF/NPVF -> NPFFR1/NPFFR2/116821435 [NPFFR1]
PRLH/116819478 [PRH]/116819611 [PRH] -> PRLHR group (PRLHR, 116826497 [PRLHR], 116833467 [PRLHR], 116835255 [PRLHR])
PMCH -> MCHR1 group (MCHR1, MCHR2, 116814809 [MCHR1], 116821383 [MCHR1], 116832261 [MCHR1])
GNRH1/116838072 [GNRH] -> 116816663 [GNRHR]/116831855 [GNRHR]/116833066 [GNRHR]
TRH -> TRHR/116815701 [TRHR]/116817379 [TRHR]
GCG/116828441 [GCG] -> GCGR/116825560 [GCGR]
GCG/116828441 [GCG] -> GLP1R/GLP2R
ATP/UTP/ADP -> P2RX1 group (P2RX1, P2RX2, P2RX3, P2RX5, P2RX7, 116836787 [P2RX4])
L-Glutamate -> GRIA1 group (GRIA1, GRIA2, GRIA3, GRIA4, GRIK1, GRIK2, GRIK3, GRIK4, GRID1, GRID2, GRIN1, GRIN2A, GRIN2B, GRIN2C, GRIN2D, GRIN3A, GRIN3B)
L-Aspartate -> GRIA1 group
L-Cysteate -> GRIA1 group
L-Homocysteic acid -> GRIA1 group
APELA -> APLNR/116817869 [APLNR]
AGT -> AGTR1/AGTR2
APLN -> APLNR/116817869 [APLNR]
NPY/116831362 [PYY] -> NPY1R group (NPY1R, NPY2R, NPY5R, GPR83, 116820076 [NPY2R], 116830693 [NPY4R], 116834966 [NPY4R], 116823426 [NPY6R], 116816568 [GPR83], 116816583 [GPR83])
NPW -> NPBWR1/NPBWR2
NPS -> NPSR1
FSHB/CGA -> FSHR
TSHB/CGA -> TSHR
GPHA2/GPHB5 -> TSHR
Melatonin -> GPR50 group (GPR50, MTNR1A, MTNR1B, 116820072 [MTNR1A])
1-Acyl-sn-glycerol 3-phosphate -> LPAR4 group (LPAR4, LPAR1, LPAR2, LPAR3, 116815760 [LPAR4], 116824200 [LPAR1])
PTH -> PTH1R/PTH2R/116831377 [PTH1R]
ADCYAP1 -> ADCYAP1R1
Glycine -> GLRA1 group (GLRA1, GLRA2, GLRA3, GLRB)
beta-Alanine -> GLRA1 group
Taurine -> GLRA1 group
N-Arachidonyldopamine -> TRPV1
NMB/GRP -> NMBR/GRPR/BRS3
KNG1 -> BDKRB2
116826049 [C3] group (116826049 [C3], 116826473 [C3], 116826481 [C3], 116826585 [C3], 116830888 [C3]) -> C3AR1/116834684 [C3AR1]
Bombesin -> NMBR/GRPR/BRS3
NTS -> NTSR1
POMC group (POMC, PENK, PDYN, PNOC) -> OPRD1 group (OPRD1, OPRK1, OPRM1, OPRL1)
QRFP -> QRFPR/116816019 [QRFPR]
Morphine -> OPRD1 group
Endomorphin-1/Endomorphin-2 -> OPRD1 group
Prostaglandin D2 -> PTGDR
Prostaglandin E2 -> PTGER1 group (PTGER1, PTGER2, PTGER3, PTGER4)
Sphingosine 1-phosphate/Sphinganine 1-phosphate -> S1PR1 group (S1PR1, S1PR3, S1PR2, S1PR4, S1PR5)
Leukotriene B4 -> LTB4R/LTB4R2
VIP -> VIPR1 group (VIPR1, VIPR2, 116817884 [VIPR1], 116834665 [VIPR1])
N-Oleoyldopamine -> TRPV1
Anandamide -> TRPV1
Porphyrin -> TSPO/TSPO2
Palmitoylethanolamide -> TRPV1
C5 -> C5AR1/116819224 [C5AR1]
CCK -> CCKAR/CCKBR
VGF -> C3AR1/116834684 [C3AR1]
116838074 [OXT] -> OXTR
SST/CORT -> SSTR1 group (SSTR1, SSTR2, SSTR3, SSTR4, SSTR5)
HCRT -> HCRTR2
Prostaglandin F2alpha -> PTGFR
Prostaglandin I2 -> PTGIR
Thromboxane A2 -> TBXA2R
RLN3/INSL5/116823410 [RLN3] -> RXFP1 group (RXFP1, RXFP2, RXFP3, RXFP4, 116839072 [RXFP2], 116815725 [RXFP3], 116838141 [RXFP3])
L-Glutamate/L-Aspartate/L-Cysteate -> GRM1 group (GRM1, GRM2, GRM3, GRM4, GRM5, GRM7, GRM8, 116818918 [GRM6])
116817881 [GH] -> GHR
Cortisol -> NR3C1
Triiodothyronine/Thyroxine -> THRA/THRB
EDN1/EDN2/EDN3 -> EDNRA/EDNRB/116833219 [EDNRB]
GAL/116840089 [GAL] -> GALR1 group (GALR1, GALR2, GALR3, 116826261 [GALR1], 116833284 [GALR2])
SPX/116837278 [SPX] -> GALR1 group
TAC1 -> 116818819 [TACR1]/116823552 [TACR1]
TAC1 -> TACR2
TAC3 -> TACR3
Adenosine -> ADORA1 group (ADORA1, ADORA2A, ADORA2B, ADORA3, 116818402 [ADORA2A])
ATP/UTP/ADP -> P2RY2 group (P2RY2, P2RY1, P2RY4, P2RY6, LPAR6, LPAR4, GPR35, P2RY14, P2RY8, P2RY13, 116816184 [P2RY2], 116815694 [LPAR6], 116824607 [LPAR6], 116834705 [P2RY10], 116834713 [P2RY10], 116815760 [LPAR4], 116830734 [CXCR8], 116835538 [CXCR8], 116829710 [P2RY8])
Leukotriene C4/Leukotriene D4/Leukotriene E4 -> CYSLTR1/CYSLTR2
4-Aminobutanoate -> GABBR2/GPR156/116824972 [GABBR]
LEP -> LEPR
PRL/116821697 [PRL] -> PRLR
Progesterone -> PGRMC1/PGRMC2
Progesterone -> PAQR6/PAQR9
Progesterone -> the complex of PGRMC1/PGRMC2 + TMEM97

[Genes]
GABRB3 (116814654): gamma-aminobutyric acid receptor subunit beta-3 [K05181]
GABRA5 (116814661): gamma-aminobutyric acid receptor subunit alpha-5 isoform X1 [K05175]
TRHR (116814680): thyrotropin-releasing hormone receptor isoform X1 [K04282]
TSPO (116814693): translocator protein [K05770]
116814809: melanin-concentrating hormone receptor 1 [K04320]
SSTR5 (116814832): somatostatin receptor type 5 [K04221]
NPW (116814843): neuropeptide W [K23141]
PTGFR (116814921): prostaglandin F2-alpha receptor isoform X1 [K04262]
116814988: lutropin subunit beta [K08521]
HTR2A (116814990): 5-hydroxytryptamine receptor 2A [K04157]
CHRNB4 (116815041): neuronal acetylcholine receptor subunit beta-4 [K04815]
CHRNA5 (116815056): neuronal acetylcholine receptor subunit alpha-5 [K04807]
CHRNA3 (116815062): neuronal acetylcholine receptor subunit alpha-3 [K04805]
RXFP3 (116815128): relaxin-3 receptor 1 [K08397]
CCK (116815219): cholecystokinin [K05226]
UTS2 (116815376): LOW QUALITY PROTEIN: urotensin-2 [K05248]
EDN2 (116815581): endothelin-2 [K16367]
116815694: lysophosphatidic acid receptor 6 [K04273]
116815701: thyrotropin-releasing hormone receptor [K04282]
116815725: relaxin family peptide receptor 3 [K08397]
116815760: lysophosphatidic acid receptor 4 [K04275]
GHRHR (116815906): growth hormone-releasing hormone receptor isoform X1 [K04584]
CRHR2 (116815907): corticotropin-releasing factor receptor 2 isoform X1 [K04579]
116816019: pyroglutamylated RFamide peptide receptor [K08378]
LPAR1 (116816034): lysophosphatidic acid receptor 1 [K04289]
PTH2R (116816086): parathyroid hormone 2 receptor [K04586]
116816184: P2Y purinoceptor 2 [K04269]
GRM3 (116816515): metabotropic glutamate receptor 3 [K04606]
HTR1B (116816541): 5-hydroxytryptamine receptor 1B [K04153]
116816568: G protein-coupled receptor 83 [K04210]
116816583: G protein-coupled receptor 83 [K04210]
PTGER2 (116816603): prostaglandin E2 receptor EP2 subtype [K04259]
PTGDR (116816604): LOW QUALITY PROTEIN: prostaglandin D2 receptor [K04332]
116816663: gonadotropin-releasing hormone receptor [K04280]
ADRA1D (116816737): adrenergic receptor alpha-1D [K04137]
116816769: corticotropin-releasing hormone [K05256]
PDYN (116816789): proenkephalin-B [K15840]
NPBWR2 (116816802): neuropeptides B/W receptor type 2 [K08377]
CHRNA4 (116816841): neuronal acetylcholine receptor subunit alpha-4 isoform X1 [K04806]
OPRL1 (116816854): nociceptin receptor [K04216]
VGF (116817079): neurosecretory protein VGF [K25695]
PGRMC1 (116817204): membrane-associated progesterone receptor component [K17278]
CHRNA10 (116817219): neuronal acetylcholine receptor subunit alpha-10 isoform X1 [K04811]
116817379: thyrotropin-releasing hormone receptor [K04282]
C5 (116817398): complement C5 isoform X1 [K03994]
116817557: urotensin 2 receptor [K04241]
NPFFR2 (116817710): neuropeptide FF receptor 2 [K08375]
P2RX2 (116817867): LOW QUALITY PROTEIN: P2X purinoceptor 2 [K05216]
116817869: apelin receptor [K04174]
116817881: growth hormone [K05438]
116817884: vasoactive intestinal peptide receptor 1 [K04589]
TSPO2 (116817987): translocator protein 2 [K05770]
GABRG3 (116818031): gamma-aminobutyric acid receptor subunit gamma [K05186]
PRL (116818046): LOW QUALITY PROTEIN: prolactin [K05439]
MLN (116818062): promotilin [K05265]
GRM5 (116818083): metabotropic glutamate receptor 5 isoform X1 [K04604]
GRM4 (116818086): metabotropic glutamate receptor 4 [K04607]
GABRP (116818104): gamma-aminobutyric acid receptor subunit pi [K05189]
HTR7 (116818114): 5-hydroxytryptamine receptor 7 isoform X1 [K04163]
GLRB (116818165): glycine receptor subunit beta [K05196]
GZMA (116818253): granzyme A [K01352; EC 3.4.21.78]
NR3C1 (116818352): glucocorticoid receptor [K05771]
MTNR1B (116818384): melatonin receptor type 1B [K04286]
116818402: adenosine receptor A2a [K04266]
GPR50 (116818509): melatonin receptor type 1A [K04285]
BDKRB2 (116818534): B2 bradykinin receptor [K03916]
LYPD6B (116818552): ly6/PLAUR domain-containing protein 6B isoform X1 [K25368]
LYPD6 (116818554): ly6/PLAUR domain-containing protein 6 [K25367]
ADM2 (116818766): protein ADM2 [K25343]
ACRV1 (116818801): acrosomal protein SP-10 [K25370]
116818819: tachykinin receptor 1 [K04222]
116818918: metabotropic glutamate receptor 6 [K04608]
GRIN3A (116818933): glutamate receptor ionotropic, NMDA 3A [K05213]
116818976: trace amine associated receptor [K05051]
116819088: trypsin-2-like [K01312; EC 3.4.21.4]
C5AR1 (116819223): C5a anaphylatoxin chemotactic receptor 1 [K04010]
116819224: C5a anaphylatoxin chemotactic receptor 1-like [K04010]
OPRM1 (116819253): mu-type opioid receptor isoform X1 [K04215]
HCRTR2 (116819417): orexin receptor type 2 [K04239]
116819478: prolactin-releasing peptide [K05269]
116819611: prolactin-releasing peptide [K05269]
GRIA1 (116819706): glutamate receptor 1 isoform X1 [K05197]
116819727: trypsin-like [K01312; EC 3.4.21.4]
116819732: serine protease harobin-like [K01312; EC 3.4.21.4]
116819738: trypsin-like [K01312; EC 3.4.21.4]
HTR1E (116819823): 5-hydroxytryptamine receptor 1E [K04153]
CNR1 (116819827): cannabinoid receptor 1 [K04277]
CGA (116819829): glycoprotein hormones alpha chain [K08522]
LEPR (116819890): leptin receptor isoform X1 [K05062]
INSL5 (116819904): insulin-like peptide INSL5 [K22001]
116820008: gamma-aminobutyric acid receptor subunit theta [K05192]
GABRA3 (116820017): gamma-aminobutyric acid receptor subunit alpha-3 [K05175]
116820021: gamma-aminobutyric acid receptor subunit epsilon [K05185]
MC4R (116820038): melanocortin receptor 4 [K04202]
NMUR2 (116820069): neuromedin-U receptor 2 [K05053]
GLRA1 (116820071): glycine receptor subunit alpha-1 isoform X1 [K05193]
116820072: melatonin receptor type 1A [K04285]
116820076: neuropeptide Y receptor type 2 [K04205]
S1PR3 (116820122): sphingosine 1-phosphate receptor 3 [K04290]
GRID1 (116820298): glutamate receptor ionotropic, delta-1 [K05206]
GPR83 (116820384): probable G-protein coupled receptor 83 isoform X1 [K04210]
GRIN1 (116820420): glutamate receptor ionotropic, NMDA 1 isoform X1 [K05208]
VIP (116820542): VIP peptides isoform X1 [K05264]
HRH1 (116820562): histamine H1 receptor [K04149]
BRS3 (116820585): bombesin receptor subtype-3 [K04170]
GALR1 (116820655): galanin receptor type 1 [K04230]
ADRA2B (116820743): alpha-2B adrenergic receptor [K04139]
DRD2 (116820850): D(2) dopamine receptor [K04145]
APLN (116820968): LOW QUALITY PROTEIN: apelin [K05225]
NPY (116821002): pro-neuropeptide Y [K05232]
NPVF (116821026): pro-FMRFamide-related neuropeptide VF [K25692]
P2RY13 (116821265): P2Y purinoceptor 13 [K08388]
GRID2 (116821277): glutamate receptor delta-2 subunit [K05207]
F2RL2 (116821287): proteinase-activated receptor 3 [K04235]
F2R (116821295): proteinase-activated receptor 1 [K03914]
F2RL1 (116821305): proteinase-activated receptor 2 [K04234]
116821383: melanin-concentrating hormone receptor 1 [K04320]
116821435: neuropeptide FF receptor 1 [K04240]
GABRB1 (116821453): gamma-aminobutyric acid receptor subunit beta-1 [K05181]
OPRK1 (116821466): kappa-type opioid receptor [K04214]
116821549: mast cell protease 1A-like [K01319; EC 3.4.21.20]
GABBR2 (116821630): gamma-aminobutyric acid type B receptor subunit 2 [K04615]
116821697: prolactin [K05439]
F2 (116821699): prothrombin [K01313; EC 3.4.21.5]
CHRM4 (116821706): muscarinic acetylcholine receptor M4 isoform X1 [K04132]
ADRB1 (116821746): beta-1 adrenergic receptor [K04141]
GLP2R (116821775): glucagon-like peptide 2 receptor [K04582]
GRPR (116821847): gastrin-releasing peptide receptor [K04169]
CORT (116821925): cortistatin [K05238]
HTR5A (116822049): 5-hydroxytryptamine receptor 5A [K04161]
DRD5 (116822139): D(1B) dopamine receptor [K05840]
OGFRL1 (116822262): opioid growth factor receptor-like protein 1 isoform X1 [K27951]
QRFPR (116822273): pyroglutamylated RF-amide peptide receptor isoform X1 [K08378]
GRP (116822347): gastrin-releasing peptide isoform X1 [K05224]
HTR2C (116822526): 5-hydroxytryptamine receptor 2C isoform X1 [K04157]
AGTR2 (116822532): type-2 angiotensin II receptor [K04167]
PGRMC2 (116822534): membrane-associated progesterone receptor component [K17278]
CHRNE (116822604): LOW QUALITY PROTEIN: acetylcholine receptor subunit epsilon [K04817]
DRD3 (116822763): D(3) dopamine receptor [K04146]
CRH (116822877): corticoliberin [K05256]
HTR2B (116822994): 5-hydroxytryptamine receptor 2B [K04157]
NMUR1 (116823044): neuromedin-U receptor 1 [K05052]
SST (116823049): somatostatin [K05237]
116823410: relaxin 3 [K22000]
116823426: neuropeptide Y receptor type 6 [K04208]
116823496: histamine receptor H3 [K04151]
116823552: tachykinin receptor 1 [K04222]
TAC1 (116823655): protachykinin-1 isoform X1 [K05239]
GRIA2 (116823754): glutamate receptor 2 isoform X1 [K05198]
C3AR1 (116823832): C3a anaphylatoxin chemotactic receptor [K04009]
NPSR1 (116823850): neuropeptide S receptor [K08376]
MCHR2 (116824063): melanin-concentrating hormone receptor 2 [K05054]
NPY2R (116824082): neuropeptide Y receptor type 2 isoform X1 [K04205]
GALR3 (116824095): galanin receptor type 3 [K04232]
116824097: urotensin 2 receptor [K04241]
SSTR3 (116824115): somatostatin receptor type 3 [K04219]
116824200: lysophosphatidic acid receptor 1 [K04289]
S1PR4 (116824202): sphingosine 1-phosphate receptor 4 [K04293]
116824255: mast cell protease 1A-like isoform X2 [K01319; EC 3.4.21.20]
TMEM97 (116824256): sigma intracellular receptor 2 isoform X1 [K26171]
116824333: mast cell protease 1A-like [K01319; EC 3.4.21.20]
HTR6 (116824334): 5-hydroxytryptamine receptor 6 [K04162]
116824358: trypsin-3-like [K01312; EC 3.4.21.4]
116824374: gamma-aminobutyric acid receptor subunit rho [K05190]
116824375: gamma-aminobutyric acid receptor subunit rho [K05190]
116824401: mast cell protease 1A-like [K01319; EC 3.4.21.20]
116824445: KISS1 receptor [K08374]
FSHB (116824522): follitropin subunit beta [K05250]
PTGER3 (116824527): prostaglandin E2 receptor EP3 subtype [K04260]
VIPR1 (116824543): vasoactive intestinal polypeptide receptor 1 isoform X1 [K04589]
116824607: lysophosphatidic acid receptor 6 [K04273]
GABRD (116824641): gamma-aminobutyric acid receptor subunit delta [K05184]
GLRA3 (116824693): glycine receptor subunit alpha-3 [K05195]
CHRNA6 (116824759): neuronal acetylcholine receptor subunit alpha-6 [K04808]
CHRNB3 (116824760): neuronal acetylcholine receptor subunit beta-3 [K04814]
116824763: nicotinic acetylcholine receptor alpha-7 [K04809]
116824776: trypsin I-P1-like [K01312; EC 3.4.21.4]
RLN3 (116824811): relaxin-3 [K22000]
S1PR5 (116824844): sphingosine 1-phosphate receptor 5 [K04295]
116824885: trace amine associated receptor [K05051]
TAAR1 (116824887): LOW QUALITY PROTEIN: trace amine-associated receptor 1 [K05051]
AVPR1A (116824917): arginine vasopressin receptor 1A [K04226]
116824972: gamma-aminobutyric acid type B receptor [K04615]
PRLHR (116825064): prolactin-releasing peptide receptor [K04314]
GHR (116825106): growth hormone receptor [K05080]
THRB (116825284): thyroid hormone receptor beta isoform X1 [K08362]
PTGER4 (116825317): prostaglandin E2 receptor EP4 subtype [K04261]
PTGER1 (116825412): prostaglandin E2 receptor EP1 subtype [K04258]
116825560: glucagon receptor [K04583]
CHRNA9 (116825702): neuronal acetylcholine receptor subunit alpha-9 [K04810]
LPAR2 (116825782): lysophosphatidic acid receptor 2 [K04291]
TSHB (116826035): thyrotropin subunit beta [K05251]
116826049: LOW QUALITY PROTEIN: complement C3-like [K03990]
MC3R (116826056): melanocortin receptor 3 [K04201]
EDN3 (116826108): endothelin-3 [K05227]
CHRM5 (116826163): muscarinic acetylcholine receptor M5 [K04133]
F2RL3 (116826242): proteinase-activated receptor 4 [K04236]
PTH1R (116826255): parathyroid hormone receptor 1 [K04585]
116826261: galanin receptor 1 [K04230]
NMU (116826263): neuromedin-U [K05249]
CHRM2 (116826457): muscarinic acetylcholine receptor M2 [K04130]
116826473: complement C3-like [K03990]
116826481: complement C3-like [K03990]
116826497: prolactin releasing hormone receptor [K04314]
FSHR (116826505): follicle stimulating hormone receptor [K04247]
NPFFR1 (116826521): neuropeptide FF receptor 1 [K04240]
116826585: A.superbus venom factor 1-like [K03990]
116826651: gamma-aminobutyric acid receptor subunit pi [K05189]
CHRFAM7A (116826700): neuronal acetylcholine receptor subunit alpha-7 isoform X1 [K04809]
GHSR (116826729): growth hormone secretagogue receptor type 1 [K04284]
116826923: histamine receptor H2 [K04150]
OXTR (116827029): oxytocin receptor [K04229]
ADORA2B (116827036): adenosine receptor A2b [K04267]
GRM7 (116827048): metabotropic glutamate receptor 7 isoform X1 [K04609]
GHRL (116827062): appetite-regulating hormone isoform X1 [K05254]
TRH (116827074): thyrotropin releasing hormone [K05253]
NMB (116827179): neuromedin-B [K05223]
CHRNA1 (116827204): acetylcholine receptor subunit alpha isoform X1 [K04803]
GRIN2C (116827504): glutamate receptor ionotropic, NMDA 2C [K05211]
GRIK4 (116827568): glutamate receptor ionotropic, kainate 4 [K05204]
GABRA4 (116827576): gamma-aminobutyric acid receptor subunit alpha [K05175]
116827578: gamma-aminobutyric acid receptor subunit beta [K05181]
CALCR (116827648): calcitonin receptor isoform X1 [K04576]
MLNR (116827661): motilin receptor [K05266]
CYSLTR2 (116827662): cysteinyl leukotriene receptor 2 isoform X1 [K04323]
TAC3 (116827716): tachykinin-3 [K05240]
TRPV1 (116827754): transient receptor potential cation channel subfamily V member 1 isoform X1 [K05222]
KISS1R (116827790): kiSS-1 receptor [K08374]
P2RX5 (116827810): P2X purinoceptor 5 isoform X1 [K05219]
KISS1 (116827880): metastasis-suppressor KiSS-1 [K23140]
NPBWR1 (116827963): neuropeptides B/W receptor 1 [K05268]
P2RX3 (116827987): P2X purinoceptor 3 isoform X1 [K05217]
APLNR (116827990): apelin receptor [K04174]
GRIN3B (116828106): glutamate receptor ionotropic, NMDA 3B isoform X1 [K05214]
CHRNB1 (116828325): acetylcholine receptor subunit beta isoform X1 [K04812]
NPFF (116828435): pro-FMRFamide-related neuropeptide FF [K05247]
116828441: glucagon [K05259]
ADRB3 (116828574): adrenergic receptor beta-3 [K04143]
P2RX1 (116828614): P2X purinoceptor 1 isoform X1 [K05215]
CCKBR (116828863): gastrin/cholecystokinin type B receptor [K04195]
P2RY1 (116828873): P2Y purinoceptor 1 [K04270]
116828945: trace amine associated receptor [K05051]
116828947: trace amine associated receptor [K05051]
116828949: trace amine associated receptor [K05051]
116828950: trace amine associated receptor [K05051]
TAAR5 (116828952): LOW QUALITY PROTEIN: trace amine-associated receptor 5 [K05051]
116828953: trace amine associated receptor [K05051]
CALCB (116829046): calcitonin [K12332]
ADM (116829353): ADM [K12333]
LPAR6 (116829366): lysophosphatidic acid receptor 6 [K04273]
HTR1F (116829670): 5-hydroxytryptamine receptor 1F [K04153]
P2RY8 (116829685): P2Y purinoceptor 8 [K08386]
ADRA2C (116829689): alpha-2C adrenergic receptor [K04140]
116829710: P2Y purinoceptor 8 [K08386]
APELA (116829806): apelin receptor early endogenous ligand [K25355]
HCRT (116829857): orexin [K05246]
THRA (116829859): thyroid hormone receptor alpha [K05547]
GPHB5 (116830003): glycoprotein hormone beta-5 [K25484]
HRH2 (116830109): histamine H2 receptor [K04150]
CHRNB2 (116830129): neuronal acetylcholine receptor subunit beta-2 [K04813]
SPX (116830339): spexin [K25694]
GRIA4 (116830347): glutamate receptor 4 [K05200]
GRIA3 (116830435): glutamate receptor 3 [K05199]
SSTR1 (116830463): somatostatin receptor type 1 [K04217]
ADRB2 (116830490): beta-2 adrenergic receptor [K04142]
GLP1R (116830630): glucagon-like peptide 1 receptor [K04581]
116830693: neuropeptide Y receptor type 4 [K04206]
116830734: C-X-C chemokine receptor type 8 [K04276]
116830792: cathepsin G [K01319; EC 3.4.21.20]
POMC (116830867): pro-opiomelanocortin [K05228]
PNOC (116830868): prepronociceptin [K25696]
CHRNA2 (116830886): neuronal acetylcholine receptor subunit alpha-2 [K04804]
116830888: venom factor-like [K03990]
GRM2 (116831275): metabotropic glutamate receptor 2 [K04605]
CALCRL (116831347): calcitonin gene-related peptide type 1 receptor [K04577]
116831362: peptide YY [K05233]
116831377: parathyroid hormone receptor 1 [K04585]
GABRG1 (116831521): gamma-aminobutyric acid receptor subunit gamma-1 isoform X1 [K05186]
ADCYAP1 (116831638): pituitary adenylate cyclase-activating polypeptide isoform X1 [K05262]
PTH (116831641): parathyroid hormone [K05261]
MC5R (116831761): melanocortin receptor 5 [K04203]
MC2R (116831762): adrenocorticotropic hormone receptor [K04200]
PMCH (116831770): pro-MCH [K05229]
PAQR6 (116831836): LOW QUALITY PROTEIN: membrane progestin receptor delta [K26169]
116831855: gonadotropin-releasing hormone receptor [K04280]
RXFP4 (116831888): relaxin-3 receptor 2 [K08398]
AVPR1B (116832045): vasopressin V1b receptor [K04227]
116832207: urotensin 2 receptor [K04241]
GALR2 (116832240): galanin receptor type 2 [K04231]
116832261: melanin-concentrating hormone receptor 1 [K04320]
116832282: urotensin 2 receptor [K04241]
116832310: urotensin 2 receptor [K04241]
GRIN2D (116832379): glutamate receptor ionotropic, NMDA 2D [K05212]
S1PR2 (116832439): sphingosine 1-phosphate receptor 2 [K04292]
PLG (116832454): plasminogen [K01315; EC 3.4.21.7]
EDNRA (116832476): endothelin-1 receptor [K04197]
EDN1 (116832519): endothelin-1 [K16366]
TBXA2R (116832542): thromboxane A2 receptor [K04264]
ADRA2A (116832672): alpha-2A adrenergic receptor [K04138]
116832822: arginine vasopressin receptor 2 [K04228]
NMS (116832868): neuromedin-S [K25690]
GRIN2A (116832888): glutamate receptor ionotropic, NMDA 2A [K05209]
SCTR (116832899): LOW QUALITY PROTEIN: secretin receptor [K04588]
CHRM3 (116832904): muscarinic acetylcholine receptor M3 isoform X1 [K04131]
116832913: 5-hydroxytryptamine receptor 5 [K04161]
LEP (116832980): leptin [K05424]
ADORA3 (116833003): adenosine receptor A3 [K04268]
116833066: gonadotropin-releasing hormone receptor [K04280]
TACR3 (116833072): neuromedin-K receptor [K04224]
GABRG2 (116833102): gamma-aminobutyric acid receptor subunit gamma-2 [K05186]
GABRA1 (116833104): gamma-aminobutyric acid receptor subunit alpha-1 [K05175]
GABRB2 (116833105): gamma-aminobutyric acid receptor subunit beta-2 isoform X1 [K05181]
ADRA1B (116833113): alpha-1B adrenergic receptor [K04136]
HTR4 (116833117): 5-hydroxytryptamine receptor 4 isoform X1 [K04160]
GABRA6 (116833134): gamma-aminobutyric acid receptor subunit alpha-6 isoform X1 [K05175]
GRM1 (116833187): metabotropic glutamate receptor 1 isoform X1 [K04603]
116833219: endothelin receptor type B [K04198]
116833284: galanin receptor 2 [K04231]
116833289: adrenergic receptor alpha-2A [K04138]
HTR1A (116833337): 5-hydroxytryptamine receptor 1A [K04153]
PRLR (116833369): prolactin receptor [K05081]
116833467: prolactin releasing hormone receptor [K04314]
NMBR (116833484): neuromedin-B receptor [K04168]
AVPR2 (116833502): vasopressin V2 receptor [K04228]
TACR2 (116833592): LOW QUALITY PROTEIN: substance-K receptor [K04223]
GNRH1 (116833712): progonadoliberin-1 [K05252]
GRM8 (116833740): metabotropic glutamate receptor 8 [K04610]
ADRA1A (116833741): alpha-1A adrenergic receptor [K04135]
SSTR4 (116834032): somatostatin receptor type 4 [K04220]
GLRA2 (116834083): glycine receptor subunit alpha-2 isoform X1 [K05194]
RXFP2 (116834086): LOW QUALITY PROTEIN: relaxin receptor 2 [K04307]
IAPP (116834138): islet amyloid polypeptide isoform X1 [K08039]
GRIK3 (116834294): glutamate receptor ionotropic, kainate 3 isoform X1 [K05203]
P2RY6 (116834368): P2Y purinoceptor 6 [K04272]
P2RY2 (116834380): P2Y purinoceptor 2 [K04269]
ADCYAP1R1 (116834607): pituitary adenylate cyclase-activating polypeptide type I receptor isoform X1 [K04587]
PENK (116834655): proenkephalin-A isoform X1 [K18832]
116834665: vasoactive intestinal peptide receptor 1 [K04589]
116834684: C3a anaphylatoxin chemotactic receptor [K04009]
LPAR4 (116834691): lysophosphatidic acid receptor 4 [K04275]
116834705: P2Y purinoceptor 10 [K04274]
P2RY4 (116834707): P2Y purinoceptor 4 [K04271]
116834710: growth hormone secretagogue receptor [K04284]
116834713: P2Y purinoceptor 10 [K04274]
CYSLTR1 (116834714): cysteinyl leukotriene receptor 1 isoform X1 [K04322]
S1PR1 (116834776): sphingosine 1-phosphate receptor 1 [K04288]
SSTR2 (116834859): somatostatin receptor type 2 [K04218]
116834966: neuropeptide Y receptor type 4 [K04206]
GRIN2B (116834972): glutamate receptor ionotropic, NMDA 2B [K05210]
UCN3 (116835053): urocortin-3 [K05257]
TSHR (116835104): thyrotropin receptor [K04249]
QRFP (116835136): orexigenic neuropeptide QRFP [K25693]
GIPR (116835253): gastric inhibitory polypeptide receptor [K04580]
116835255: prolactin releasing hormone receptor [K04314]
PTGIR (116835290): prostacyclin receptor [K04263]
GRIK1 (116835434): glutamate receptor ionotropic, kainate 1 isoform X1 [K05201]
GPR35 (116835534): G-protein coupled receptor 35 [K04276]
116835538: C-X-C chemokine receptor type 8 [K04276]
LPAR3 (116835751): lysophosphatidic acid receptor 3 [K04294]
HRH4 (116835852): histamine H4 receptor isoform X1 [K04151]
GCGR (116835890): glucagon receptor [K04583]
MTNR1A (116835911): melatonin receptor type 1A [K04285]
GPHA2 (116836188): glycoprotein hormone alpha-2 [K25483]
GPR156 (116836358): probable G-protein coupled receptor 156 [K04617]
GRIK2 (116836391): glutamate receptor ionotropic, kainate 2 isoform X1 [K05202]
PRLH (116836457): prolactin-releasing peptide [K05269]
EDNRB (116836472): endothelin receptor type B [K04198]
P2RX7 (116836785): P2X purinoceptor 7 [K05220]
116836787: P2X purinoceptor 4 [K05218]
116836884: dopamine receptor D5 [K05840]
ADORA2A (116837131): adenosine receptor A2a [K04266]
DRD1 (116837250): D(1A) dopamine receptor [K04144]
116837278: spexin [K25694]
GAL (116837286): galanin peptides isoform X1 [K05244]
NPS (116837294): neuropeptide S [K25691]
ADORA1 (116837316): adenosine receptor A1 [K04265]
PAQR9 (116837337): LOW QUALITY PROTEIN: membrane progestin receptor epsilon [K26170]
MCHR1 (116837588): melanin-concentrating hormone receptor 1 [K04320]
HRH3 (116837684): histamine H3 receptor [K04151]
OGFR (116837695): opioid growth factor receptor isoform X1 [K27951]
NTSR1 (116837706): neurotensin receptor type 1 [K04211]
OPRD1 (116837934): delta-type opioid receptor [K04213]
NPY5R (116838027): neuropeptide Y receptor type 5 isoform X1 [K04207]
NPY1R (116838044): neuropeptide Y receptor type 1 [K04204]
116838072: gonadotropin-releasing hormone [K05252]
116838074: oxytocin-neurophysin 1 [K05243]
AVP (116838075): arginine vasopressin [K05242]
116838081: 5-hydroxytryptamine receptor 7 [K04163]
116838096: anionic trypsin-like [K01312; EC 3.4.21.4]
116838141: relaxin family peptide receptor 3 [K08397]
RXFP1 (116838343): relaxin receptor 1 isoform X1 [K04306]
GCG (116838404): glucagon [K05259]
KNG1 (116838549): LOW QUALITY PROTEIN: kininogen-1 [K03898]
CHRND (116838566): acetylcholine receptor subunit delta [K04816]
CHRNG (116838574): acetylcholine receptor subunit gamma [K04818]
CHRM1 (116838786): muscarinic acetylcholine receptor M1 [K04129]
DRD4 (116838806): D(4) dopamine receptor [K04147]
NTS (116839001): neurotensin/neuromedin N [K05235]
LTB4R2 (116839037): leukotriene B4 receptor 2 isoform X1 [K04297]
LTB4R (116839038): leukotriene B4 receptor 1 [K04296]
116839072: relaxin family peptide receptor 2 [K04307]
GABRR3 (116839213): gamma-aminobutyric acid receptor subunit rho-3 isoform X1 [K05190]
CRHR1 (116839504): corticotropin-releasing factor receptor 1 [K04578]
PTAFR (116839779): platelet-activating factor receptor [K04279]
P2RY14 (116839936): P2Y purinoceptor 14 [K04299]
AGTR1 (116839939): type-1 angiotensin II receptor [K04166]
VIPR2 (116839996): vasoactive intestinal polypeptide receptor 2 [K04590]
AGT (116840034): angiotensinogen [K09821]
116840089: galanin [K05244]
CCKAR (116840177): cholecystokinin receptor type A [K04194]

[Compounds on the reference map, across all species]
ATP; ADP; UDP; L-Glutamate; Glycine; L-Aspartate; UTP; beta-Alanine; Adenosine; Taurine; 4-Aminobutanoate; Histamine; Tryptamine; Progesterone; Tyramine; L-Cysteate; L-Noradrenaline; Prostaglandin E2; Prostaglandin F2alpha; 1-Acyl-sn-glycerol 3-phosphate; Prostaglandin D2; Cortisol; Serotonin; L-Adrenaline; Sphinganine 1-phosphate; Prostaglandin I2; Morphine; Melatonin; Thyroxine; Acetylcholine; Leukotriene B4; Leukotriene C4; Thromboxane A2; Triiodothyronine; Dopamine; Octopamine; 2-Acetyl-1-alkyl-sn-glycero-3-phosphocholine; Porphyrin; Leukotriene D4; Leukotriene E4; Sphingosine 1-phosphate; Lipoxin A4; Calcitonin; Anandamide; N-Acetylaspartylglutamate; N-Arachidonyldopamine; N-Oleoyldopamine; 2-Arachidonoylglycerol; Endomorphin-1; Endomorphin-2; Bombesin; L-Homocysteic acid; Palmitoylethanolamide
